Protein modification > phosphorylation > TKL protein kinase superfamily > RLCK-IX receptor-like protein kinase families > receptor-like protein kinase (RLCK-IXa)
Punica granatum, MapMan bin assignment (PLAZA 5.0)

Identifier: 18.4.1.39.1
Parent bin: Protein modification > phosphorylation > TKL protein kinase superfamily > RLCK-IX receptor-like protein kinase families

Genes assigned to this bin (1):
- PGR042G3204
